A KEGG organism pathway
Organism: Oncorhynchus clarkii lewisi (westslope cutthroat trout) (Eukaryotes > Animals > Fishes > other Teleostei)
Derived from the reference map by orthology, which does not show that the pathway is active here.

## Reaction sequence 1
(1) D-Mannose => D-Mannose 6-phosphate. ATP + D-Mannose <=> ADP + D-Mannose 6-phosphate (R01326, EC 2.7.1.1). Catalysed by hexokinase: 139370390, 139376946, hkdc1 (139381526), hk1 (139381528), 139389285, 139411073, 139422018, 139424584.
(2) D-Mannose 6-phosphate <=> D-Mannose 1-phosphate (R01818, EC 5.4.2.8). Catalysed by phosphomannomutase: 139364796, 139374566, 139419160, 139421321.
(3) D-Mannose 1-phosphate => GDP-mannose. GTP + D-Mannose 1-phosphate <=> Diphosphate + GDP-mannose (R00885, EC 2.7.7.13). Catalysed by mannose-1-phosphate guanylyltransferase: 139380442, 139396888, gmppb (139413909).

## Reaction sequence 2
(1) GDP-mannose => GDP-4-dehydro-6-deoxy-D-mannose. GDP-mannose <=> GDP-4-dehydro-6-deoxy-D-mannose + H2O (R00888, EC 4.2.1.47). Catalysed by GDPmannose 4,6-dehydratase: gmds (139409426).
(2) GDP-4-dehydro-6-deoxy-D-mannose => GDP-L-fucose. GDP-L-fucose + NADP+ <=> GDP-4-dehydro-6-deoxy-D-mannose + NADPH + H+ (R05692, EC 1.1.1.271). Catalysed by GDP-L-fucose synthase: 139406755, 139410236, 139421563.

## Further reactions
D-Fructose 6-phosphate <=> D-Mannose 6-phosphate. D-Mannose 6-phosphate <=> D-Fructose 6-phosphate (R00772, EC 5.3.1.8). Catalysed by mannose-6-phosphate isomerase: mpi (139368757).
D-Fructose => D-Fructose 6-phosphate. ATP + D-Fructose <=> ADP + D-Fructose 6-phosphate (R00760, EC 2.7.1.1). Catalysed by hexokinase: 139370390, 139376946, hkdc1, hk1, 139389285, 139411073, 139422018, 139424584.
D-Fructose 6-phosphate => D-Fructose 1,6-bisphosphate. ATP + D-Fructose 6-phosphate <=> ADP + D-Fructose 1,6-bisphosphate (R00756, EC 2.7.1.11). Catalysed by 6-phosphofructokinase 1: 139368376, pfkmb (139371093), 139376036, pfkla (139381013), 139387612, 139413520, 139416876, pfkpa (139420403).
D-Fructose 1,6-bisphosphate => D-Fructose 6-phosphate. D-Fructose 1,6-bisphosphate + H2O <=> D-Fructose 6-phosphate + Orthophosphate (R00762, EC 3.1.3.11). Catalysed by fructose-1,6-bisphosphatase I: fbp1a (139389599), 139405148, 139408876, 139410544, 139422771.
D-Fructose 1,6-bisphosphate <=> D-Glyceraldehyde 3-phosphate. D-Fructose 1,6-bisphosphate <=> Glycerone phosphate + D-Glyceraldehyde 3-phosphate (R01068, EC 4.1.2.13). Catalysed by fructose-bisphosphate aldolase, class I: 139365927, 139368291, 139376459, 139382377, 139385581, aldocb (139388266), 139391146, 139406877, 139420977.
D-Glyceraldehyde 3-phosphate <=> Glycerone phosphate (R01015, EC 5.3.1.1). Catalysed by triosephosphate isomerase (TIM): 139366682, 139373461, 139392180, 139394224.
beta-D-Fructose 2,6-bisphosphate => D-Fructose 6-phosphate. beta-D-Fructose 2,6-bisphosphate + H2O <=> D-Fructose 6-phosphate + Orthophosphate (R00763, EC 3.1.3.46). Catalysed by 6-phosphofructo-2-kinase / fructose-2,6-biphosphatase 3: 139378626, 139393086; fructose-2,6-bisphosphatase: tigara (139374652), 139378569; 6-phosphofructo-2-kinase / fructose-2,6-biphosphatase 1: 139368472, 139378781, 139416772; 6-phosphofructo-2-kinase / fructose-2,6-biphosphatase 2: 139368621, 139371178, 139413441, 139416613; 6-phosphofructo-2-kinase / fructose-2,6-biphosphatase 4: 139371058, 139371235, 139413391, 139413545.
D-Fructose => D-Fructose 1-phosphate. ATP + D-Fructose <=> ADP + D-Fructose 1-phosphate (R00866, EC 2.7.1.3). Catalysed by ketohexokinase: khk (139375428).
D-Fructose 1-phosphate <=> Glycerone phosphate + D-Glyceraldehyde (R02568, EC 4.1.2.13). Catalysed by fructose-bisphosphate aldolase, class I: 139365927, 139368291, 139376459, 139382377, 139385581, aldocb, 139391146, 139406877, 139420977.
D-Glyceraldehyde => D-Glyceraldehyde 3-phosphate. ATP + D-Glyceraldehyde <=> ADP + D-Glyceraldehyde 3-phosphate (R01059, EC 2.7.1.28). Catalysed by triose/dihydroxyacetone kinase / FAD-AMP lyase (cyclizing): 139396910, 139398505.
beta-D-Fructose 2,6-bisphosphate => beta-D-Fructose 6-phosphate. beta-D-Fructose 2,6-bisphosphate + H2O <=> beta-D-Fructose 6-phosphate + Orthophosphate (R02731, EC 3.1.3.46). Catalysed by 6-phosphofructo-2-kinase / fructose-2,6-biphosphatase 3: 139378626, 139393086; fructose-2,6-bisphosphatase: tigara, 139378569.
D-Sorbitol <=> D-Fructose. D-Sorbitol + NAD+ <=> D-Fructose + NADH + H+ (R00875, EC 1.1.1.14). Catalysed by L-iditol 2-dehydrogenase: 139384397, 139411402.
D-Sorbitol <=> alpha-D-Glucose. D-Sorbitol + NADP+ <=> alpha-D-Glucose + NADPH + H+ (R01787, EC 1.1.1.21). Catalysed by aldehyde reductase: 139378724, 139392562.
alpha-D-Glucose <=> D-Fructose (R00878, EC 5.3.1.5). Catalysed by xylose isomerase: 139380251.
L-Fucose => L-Fucose 1-phosphate. ATP + L-Fucose <=> ADP + L-Fucose 1-phosphate (R03161, EC 2.7.1.52). Catalysed by fucokinase: fcsk (139368036).
L-Fucose 1-phosphate <=> GDP-L-fucose. GTP + L-Fucose 1-phosphate <=> Diphosphate + GDP-L-fucose (R01951, EC 2.7.7.30). Catalysed by fucose-1-phosphate guanylyltransferase: fpgt (139410083).
L-Fucose => L-Fucono-1,5-lactone. L-Fucose + NAD+ <=> L-Fucono-1,5-lactone + NADH + H+ (R08926, EC 1.1.1.122). Catalysed by D-threo-aldose 1-dehydrogenase: 139364986, 139421467.
L-Fuconate => 2-Dehydro-3-deoxy-L-fuconate. L-Fuconate <=> 2-Dehydro-3-deoxy-L-fuconate + H2O (R03688, EC 4.2.1.68). Catalysed by L-fuconate dehydratase: enosf1 (139420722).

## Compounds on the reference map, across all species
D-Fructose 6-phosphate; D-Fructose; GDP-mannose; Glycerone phosphate; D-Glyceraldehyde 3-phosphate; D-Mannose; (S)-Lactate; L-Sorbose; alpha-D-Glucose; D-Mannose 6-phosphate; GDP-L-fucose; D-Fructose 1,6-bisphosphate; Mannitol; (S)-Lactaldehyde; Mannan; L-Rhamnose; D-Glyceraldehyde; D-Mannose 1-phosphate; D-Mannitol 1-phosphate; beta-D-Fructose 2,6-bisphosphate; D-Sorbitol; L-Rhamnulose; GDP-D-mannuronate; L-Fucose; D-Fructose 1-phosphate; Sorbitol 6-phosphate; L-Fuculose 1-phosphate; L-Rhamnulose 1-phosphate; GDP-4-dehydro-6-deoxy-D-mannose; Fructan; D-Allose; L-Fuconate; L-Fuculose; (Alginate)n; L-Rhamnonate; L-Rhamnofuranose; 1,4-beta-D-Mannan; Sorbose 1-phosphate; D-Allose 6-phosphate; GDP-6-deoxy-D-talose; L-Fucose 1-phosphate; L-Rhamnono-1,4-lactone; GDP-6-deoxy-D-mannose; beta-D-Fructose 2-phosphate; 2-Dehydro-3-deoxy-L-fuconate; 2-Dehydro-3-deoxy-L-rhamnonate; (beta-D-Mannuronate)n; Oligouronide with 4-deoxy-alpha-L-erythro-hex-4-enopyranuronosyl group; ADP-mannose; 2-(alpha-D-Mannosyl)-3-phosphoglycerate; 2-O-(alpha-D-Mannosyl)-D-glycerate; L-Fucono-1,5-lactone; D-Allulose 6-phosphate; 2,4-Diketo-3-deoxy-L-fuconate; beta-L-Fucopyranose

This pathway is Fructose and mannose metabolism - Oncorhynchus clarkii lewisi (westslope cutthroat trout).
KEGG pathway ocla00051
Class: Metabolism > Carbohydrate metabolism

## Modules complete in this genome
GDP-L-Fuc biosynthesis, GDP-Man => GDP-L-Fuc (M01016)
GDP-Man biosynthesis, Man => GDP-Man (M01015)
GDP-Man biosynthesis, Fru-6P => GDP-Man (M01000)

## Related pathways
Glycolysis / Gluconeogenesis; Galactose metabolism; Ascorbate and aldarate metabolism; N-Glycan biosynthesis; Amino sugar and nucleotide sugar metabolism; Pyruvate metabolism
